UDP-N-acetyl-alpha-D-glucosamine biosynthesis in Gorilla gorilla gorilla

Class: Nucleotide-sugar biosynthesis. Proteins placed by automatic annotation (unreviewed entries).

Sub-pathway: N-acetyl-alpha-D-glucosamine 1-phosphate from alpha-D-glucosamine 6-phosphate (route I)
Step 1 of 2: glucosamine-phosphate N-acetyltransferase (EC 2.3.1.4). Genes: GNPNAT1 (G3SFH5)
  D-glucosamine 6-phosphate + acetyl-CoA = N-acetyl-D-glucosamine 6-phosphate + CoA + H(+) [RHEA:10292]
Step 2 of 2: phosphoacetylglucosamine mutase (EC 5.4.2.3). Genes: PGM3 (G3QDW6)
  N-acetyl-alpha-D-glucosamine 1-phosphate = N-acetyl-D-glucosamine 6-phosphate [RHEA:23804]

Sub-pathway: alpha-D-glucosamine 6-phosphate from D-fructose 6-phosphate
Step 1 of 1: glucosamine-6-phosphate deaminase (EC 3.5.99.6). Genes: GNPDA1 (G3R0S4), GNPDA2 (G3RIE4)
  alpha-D-glucosamine 6-phosphate + H2O = beta-D-fructose 6-phosphate + NH4(+) [RHEA:12172]
Step 1 of 1: glutamine--fructose-6-phosphate transaminase (isomerizing) (EC 2.6.1.16). Genes: GFPT1 (G3QR66), GFPT2 (G3R3X1)
  D-fructose 6-phosphate + L-glutamine = D-glucosamine 6-phosphate + L-glutamate [RHEA:13237]
